nitrobenzene degradation II

Organism: Zea mays CML322
Source: MaizeGDB_E2P2_CML322 E2P2 pathway table (computationally predicted pathway/genome database)

Identifier: PWY-5640
Pathway class: Nitrobenzene Degradation
Evidence in the reference record: computational

Summary (from the reference record of this pathway):
Summary from MetaCyc:

nitrobenzene is frequently released in the effluent from explosives manufacture as well as in the manufacture of organic chemicals and plastics. It is the primary starting material for the manufacture of aniline, a compound used in the production of polyurethane [PMID 8368838]. The pollution potential of nitrobenzene is very large, and it is listed among the U.S. Environmental Protection Agency priority pollutants.

The bacterium Comamonas sp. JS765, which was isolated from an industrial waste treatment plant in New Jersey, can utilize nitrobenzene as the sole source for carbon, nitrogen and energy [PMID 16535050]. nitrobenzene is converted to catechol by the enzyme nitrobenzene dioxygenase, a large complex that belongs to the family of Rieske nonheme iron oxygenases [PMID 11823201]. The catechol is then degraded by a meta-cleavage pathway via 2-oxopent-4-enoate to pyruvate and acetyl-CoA [PMID 10382261].

A different pathway for the degeradation of nitrobenzene is described in nitrobenzene degradation I.

Reactions in order:
1. nitrobenzene + dioxygen + NADH => catechol + nitrite + NAD+ (EC 1.14.12.23; RXN-3661)
   enzyme: nitroarene dioxygenase, encoded by Zm00025ab148040, Zm00025ab206470

Genes (2): Zm00025ab148040, Zm00025ab206470
